Ubiquinone and other terpenoid-quinone biosynthesis in Erwinia carotovora subsp. atroseptica (strain SCRI 1043 / ATCC BAA-672)
Subsystem of Path2Models BMID000000140980, a genome-scale metabolic model of Erwinia carotovora subsp. atroseptica (strain SCRI 1043 / ATCC BAA-672). It holds 32 reactions and 38 genes.
The model assigns no subsystems; reactions are grouped by the KEGG pathway of their KEGG reaction, so a group may be only a fragment of its pathway. Arrows are two-way because the pipeline did not curate directions.

1. 4-(2-carboxyphenyl)-4-oxobutanoyl-CoA dehydratase (cyclizing), EC 4.1.3.36
   H2O + 1,4-dihydroxy-2-naphthoyl-CoA(4-) <=> H(+) + 4-(2'-carboxyphenyl)-4-oxobutyryl-CoA  (intracellular)
   Genes: ECA1213 or MetaCyc_GJNB_1244_MONOMER

2. O-Succinylbenzoate:CoA ligase (AMP-forming), EC 6.2.1.26
   diphosphate(3-) + AMP + 4-(2'-carboxyphenyl)-4-oxobutyryl-CoA <=> CoA + 2-succinatobenzoate + ATP  (intracellular)
   Genes: ECA1215 or MetaCyc_GJNB_1246_MONOMER

3. (1R,6R)-6-hydroxy-2-succinylcyclohexa-2,4-diene-1-carboxylate hydrolyase (2-succinylbenzoate-forming), EC 4.2.1.113
   2-succinatobenzoate + H2O <=> (1R,6R)-2-(3-carboxylatopropanoyl)-6-hydroxycyclohexa-2,4-diene-1-carboxylate  (intracellular)
   Genes: ECA1214 or ECA2065 or MetaCyc_GJNB_1245_MONOMER

4. 2-succinyl-6-hydroxy-2,4-cyclohexadiene-1-carboxylate synthase, EC 4.2.99.20
   (1R,6R)-2-(3-carboxylatopropanoyl)-6-hydroxycyclohexa-2,4-diene-1-carboxylate + pyruvate <=> 2-succinyl-5-enolpyruvyl-6-hydroxy-3-cyclohexene-1-carboxylate  (intracellular)
   Genes: ECA1212 or MetaCyc_GJNB_1243_MONOMER

5. 2-succinyl-5-enolpyruvyl-6-hydroxy-3-cyclohexene-1-carboxylate synthase, EC 2.2.1.9
   H(+) + 2-oxoglutarate + isochorismate(2-) <=> CO(2) + 2-succinyl-5-enolpyruvyl-6-hydroxy-3-cyclohexene-1-carboxylate  (intracellular)
   Genes: ECA1211 or MetaCyc_GJNB_1242_MONOMER

6. 4-hydroxy-3-polyprenylbenzoate carboxy-lyase, EC 4.1.1.-
   H(+) + 4-Hydroxy-3-polyprenylbenzoate <=> CO(2) + 2-Polyprenylphenol  (intracellular)
   Genes: ECA0205 or ECA3051

7. 2-polyprenylphenol,NADPH:oxygen oxidoreductase (6-hydroxylating)
   H2O + NADP(+) + 2-Polyprenyl-6-hydroxyphenol <=> H(+) + dioxygen + 2-Polyprenylphenol + NADPH  (intracellular)
   Genes: ECA0198

8. R04987, EC 1.14.13.-
   3-(all-trans-octaprenyl)benzene-1,2-diol + H2O + NADP(+) <=> H(+) + 2-octaprenylphenol + dioxygen + NADPH  (intracellular)
   Genes: ECA0198 or MetaCyc_GJNB_199_MONOMER

9. 3-octaprenyl-4-hydroxybenzoate carboxy-lyase, EC 4.1.1.-
   H(+) + 4-hydroxy-3-octaprenylbenzoate <=> CO(2) + 2-octaprenylphenol  (intracellular)
   Genes: ECA0205 or ECA3051 or MetaCyc_GJNB_206_MONOMER or MetaCyc_GJNB_3099_MONOMER

10. all-trans-polyprenyl diphosphate:1,4-dihydroxy-2-naphthoate polyprenyltransferase, EC 2.5.1.74
   1,4-dihydroxy-2-naphthoate + all-trans-Octaprenyl diphosphate <=> diphosphate(3-) + CO(2) + 2-Demethylmenaquinone  (intracellular)
   Genes: ECA4263

11. S-adenosyl-L-methione:demethylmenaquinone methyltransferase, EC 2.1.1.163
   H(+) + S-adenosyl-L-homocysteine + Menaquinone <=> S-adenosyl-L-methionine + 2-Demethylmenaquinone  (intracellular)
   Genes: ECA0196

12. S-adenosyl-L-methionine:3-polyprenylcatechol 1-O-methyltransferase, EC 2.1.1.222
   H(+) + S-adenosyl-L-homocysteine + 2-Polyprenyl-6-methoxyphenol <=> S-adenosyl-L-methionine + 2-Polyprenyl-6-hydroxyphenol  (intracellular)
   Genes: ECA1200

13. S-adenosyl-L-methionine:3-(all-trans-octaprenyl)benzene-1,2-diol 2-O-methyltransferase, EC 2.1.1.222, 2.1.1.64
   H(+) + 2-methoxy-6-(all-trans-octaprenyl)phenol + S-adenosyl-L-homocysteine <=> S-adenosyl-L-methionine + 3-(all-trans-octaprenyl)benzene-1,2-diol  (intracellular)
   Genes: ECA1200 or MetaCyc_GJNB_1231_MONOMER

14. R08781, EC 2.1.1.114, 2.1.1.64
   S-adenosyl-L-homocysteine + Ubiquinone <=> S-adenosyl-L-methionine + 2-Polyprenyl-3-methyl-5-hydroxy-6-methoxy-1,4-benzoquinone  (intracellular)
   Genes: ECA1200

15. R08775, EC 1.14.13.-
   H2O + NADP(+) + 2-Polyprenyl-3-methyl-5-hydroxy-6-methoxy-1,4-benzoquinone <=> H(+) + dioxygen + NADPH + 2-Polyprenyl-3-methyl-6-methoxy-1,4-benzoquinone  (intracellular)
   Genes: ECA1320

16. R08774, EC 2.1.1.201
   S-adenosyl-L-homocysteine + 2-Polyprenyl-3-methyl-6-methoxy-1,4-benzoquinone <=> S-adenosyl-L-methionine + 2-Polyprenyl-6-methoxy-1,4-benzoquinone  (intracellular)
   Genes: ECA0196

17. R08773, EC 1.14.13.-
   H2O + 2-Polyprenyl-6-methoxy-1,4-benzoquinone <=> dioxygen + 2-Polyprenyl-6-methoxyphenol  (intracellular)
   Genes: ECA0458

18. R04989, EC 1.14.13.-
   2-methoxy-6-(all-trans-octaprenyl)phenol + dioxygen + NADPH <=> 6-methoxy-2-octaprenyl-1,4-benzoquinone + H2O + NADP(+)  (intracellular)
   Genes: ECA0458

19. methyltransferase, EC 2.1.1.163, 2.1.1.201
   H(+) + S-adenosyl-L-homocysteine + 2-Octaprenyl-3-methyl-6-methoxy-1,4-benzoquinone <=> S-adenosyl-L-methionine + 6-methoxy-2-octaprenyl-1,4-benzoquinone  (intracellular)
   Genes: ECA0196

20. R05614, EC 2.1.1.64
   H(+) + S-adenosyl-L-homocysteine + Ubiquinone-8 <=> S-adenosyl-L-methionine + 5-hydroxy-6-methoxy-3-methyl-2-octaprenyl-1,4-benzoquinone  (intracellular)
   Genes: ECA1200

21. 2-Octaprenyl-3-methyl-6-methoxy-1,4-benzoquinone ,NADPH2:oxygen oxidoreductase, EC 1.14.13.-
   H2O + NADP(+) + 5-hydroxy-6-methoxy-3-methyl-2-octaprenyl-1,4-benzoquinone <=> H(+) + dioxygen + NADPH + 2-Octaprenyl-3-methyl-6-methoxy-1,4-benzoquinone  (intracellular)
   Genes: ECA1320

22. 4-Hydroxyphenylpyruvate:oxygen oxidoreductase (hydroxylating,decarboxylating), EC 1.13.11.27
   CO(2) + homogentisate <=> 3-(4-hydroxyphenyl)pyruvate + dioxygen  (intracellular)

23. L-tyrosine:2-oxoglutarate aminotransferase, EC 2.6.1.1, 2.6.1.5, 2.6.1.57, 2.6.1.9
   2-oxoglutarate + L-tyrosine zwitterion <=> 3-(4-hydroxyphenyl)pyruvate + L-glutamate  (intracellular)
   Genes: ECA2543 or ECA4485 or ECA2250 or ECA2584 or ECA3670

24. R06859, EC 2.1.1.163
   H(+) + Phylloquinone + S-adenosyl-L-homocysteine <=> S-adenosyl-L-methionine + demethylphylloquinone  (intracellular)
   Genes: ECA0196

25. R06858, EC 2.5.1.-
   1,4-dihydroxy-2-naphthoate + Phytyl diphosphate <=> diphosphate(3-) + CO(2) + demethylphylloquinone  (intracellular)
   Genes: ECA4263

26. Polyisopentenylpyrolinate:4-hydroxybenzoate nonaprenyltransferase, EC 2.5.1.-, 2.5.1.39
   H(+) + diphosphate(3-) + 4-Hydroxy-3-polyprenylbenzoate <=> 4-hydroxybenzoate + all-trans-Polyprenyl diphosphate  (intracellular)
   Genes: ECA0627

27. chorismate pyruvate-lyase (4-hydroxybenzoate-forming), EC 4.1.3.40
   4-hydroxybenzoate + pyruvate <=> chorismate(2-)  (intracellular)
   Genes: ECA0626 or MetaCyc_GJNB_642_MONOMER

28. chorismate hydroxymutase, EC 5.4.4.2, 5.4.99.6
   chorismate(2-) <=> isochorismate(2-)  (intracellular)
   Genes: ECA0477 or ECA1210 or MetaCyc_GJNB_492_MONOMER or MetaCyc_GJNB_1241_MONOMER

29. all-trans-octaprenyl-diphosphate:4-hydroxybenzoate 3-octaprenyltransferase, EC 2.5.1.-, 2.5.1.39
   4-hydroxybenzoate + all-trans-Octaprenyl diphosphate <=> diphosphate(3-) + 4-hydroxy-3-octaprenylbenzoate  (intracellular)
   Genes: ECA0627 or MetaCyc_GJNB_643_MONOMER

30. NADH:menaquinone oxidoreductase, EC 1.6.5.2
   H(+) + NADH(2-) + Menaquinone <=> NAD(+) + Menaquinol  (intracellular)
   Genes: ECA0951

31. NADH:phylloquinone oxidoreductase, EC 1.6.5.2
   H(+) + NADH(2-) + Phylloquinone <=> phyllohydroquinone + NAD(+)  (intracellular)
   Genes: ECA0951

32. 1,4-dihydroxy-2-naphthoyl-CoA hydrolase, EC 3.1.2.28
   H2O + 1,4-dihydroxy-2-naphthoyl-CoA(4-) <=> H(+) + CoA + 1,4-dihydroxy-2-naphthoate  (intracellular)
   Genes: MetaCyc_GJNB_1406_MONOMER